Purine and Pyrimidine Biosynthesis in Roseivirga echinicomitans KMM 6058
Subsystem of EMBL GEMs Roseivirga echinicomitans KMM 6058, a genome-scale metabolic model of Roseivirga echinicomitans KMM 6058. It holds 23 reactions and 21 genes.
The model file names no subsystems; reactions are grouped by the subsystem or pathway that their identifiers have in BiGG, VMH, KEGG or MetaCyc, so a group may be only a fragment of its pathway.

- L-Aspartate + GTP + IMP => N6-(1,2-Dicarboxyethyl)-AMP + GDP + 2 H+ + Phosphate in the cytosol. Adenylosuccinate synthase (EC 6.3.4.4), encoded by WP_068415461.1.
- N6-(1,2-Dicarboxyethyl)-AMP <=> AMP + Fumarate in the cytosol. Adenylsuccinate lyase (EC 4.3.2.2), encoded by WP_068416018.1.
- (S)-2-[5-Amino-1-(5-phospho-D-ribosyl)imidazole-4-carboxamido]succinate <=> 5-Amino-1-(5-Phospho-D-ribosyl)imidazole-4-carboxamide + Fumarate in the cytosol. Adenylosuccinate lyase (EC 4.3.2.2), encoded by WP_068416018.1.
- 10-Formyltetrahydrofolate + 5-Amino-1-(5-Phospho-D-ribosyl)imidazole-4-carboxamide <=> 5-Formamido-1-(5-phospho-D-ribosyl)imidazole-4-carboxamide + 5,6,7,8-Tetrahydrofolate in the cytosol. Phosphoribosylaminoimidazolecarboxamide formyltransferase (EC 2.1.2.3), encoded by WP_068411269.1.
- H2O + IMP <=> 5-Formamido-1-(5-phospho-D-ribosyl)imidazole-4-carboxamide in the cytosol. IMP cyclohydrolase (EC 3.5.4.10), encoded by WP_068411269.1.
- 10-Formyltetrahydrofolate + N1-(5-Phospho-D-ribosyl)glycinamide <=> N2-Formyl-N1-(5-phospho-D-ribosyl)glycinamide + H+ + 5,6,7,8-Tetrahydrofolate in the cytosol. Phosphoribosylglycinamide formyltransferase (EC 2.1.2.2), encoded by WP_068411266.1.
- ATP + N2-Formyl-N1-(5-phospho-D-ribosyl)glycinamide + L-Glutamine + H2O => ADP + 2-(Formamido)-N1-(5-phospho-D-ribosyl)acetamidine + L-Glutamate + H+ + Phosphate in the cytosol. Phosphoribosylformylglycinamidine synthase (EC 6.3.5.3), encoded by WP_068413636.1 or WP_068419254.1.
- ATP + 2-(Formamido)-N1-(5-phospho-D-ribosyl)acetamidine => ADP + 5-amino-1-(5-phospho-D-ribosyl)imidazole + 2 H+ + Phosphate in the cytosol. Phosphoribosylaminoimidazole synthase (EC 6.3.3.1), encoded by WP_068411396.1.
- L-Aspartate + Carbamoyl phosphate => N-Carbamoyl-L-aspartate + H+ + Phosphate in the cytosol. Aspartate carbamoyltransferase (EC 2.1.3.2), encoded by WP_068410080.1.
- (S)-Dihydroorotate + H2O <=> N-Carbamoyl-L-aspartate + H+ in the cytosol. Dihydroorotase (EC 3.5.2.3), encoded by WP_068411882.1 or WP_068416046.1 or WP_068416085.1.
- ATP + L-Glutamine + H2O + UTP => ADP + CTP + L-Glutamate + 2 H+ + Phosphate in the cytosol. CTP synthase (glutamine) (EC 6.3.4.2), encoded by WP_068418483.1.
- (S)-Dihydroorotate + Ubiquinone-8 => Orotate + Ubiquinol-8 in the cytosol. Dihydoorotic acid dehydrogenase (quinone8), encoded by WP_068415226.1.
- Orotidine 5'-phosphate + Diphosphate <=> Orotate + 5-Phospho-alpha-D-ribose 1-diphosphate in the cytosol. Orotate phosphoribosyltransferase (EC 2.4.2.10), encoded by WP_068414888.1.
- L-Glutamine + H2O + 5-Phospho-alpha-D-ribose 1-diphosphate => L-Glutamate + Diphosphate + 5-Phospho-beta-D-ribosylamine in the cytosol. Glutamine phosphoribosyldiphosphate amidotransferase (EC 2.4.2.14), encoded by WP_068409964.1.
- ATP + Glycine + 5-Phospho-beta-D-ribosylamine <=> ADP + N1-(5-Phospho-D-ribosyl)glycinamide + H+ + Phosphate in the cytosol. Phosphoribosylglycinamide synthase (EC 6.3.4.13), encoded by WP_068410029.1.
- (S)-Dihydroorotate + Menaquinone 8 => Menaquinol 8 + Orotate in the cytosol. Dihydroorotic acid (menaquinone-8), encoded by WP_068415226.1.
- (S)-Dihydroorotate + O2 => Hydrogen peroxide + Orotate in the cytosol. Dihydoorotic acid dehydrogenase  irreversible (EC 1.3.99.11), encoded by WP_068415226.1.
- H2O + IMP + Nicotinamide adenine dinucleotide => H+ + Nicotinamide adenine dinucleotide - reduced + Xanthosine 5'-phosphate in the cytosol. IMP dehydrogenase (EC 1.1.1.205), encoded by WP_068409911.1.
- ATP + Ammonium + Xanthosine 5'-phosphate => AMP + GMP + 2 H+ + Diphosphate in the cytosol. GMP synthase (EC 6.3.5.2), encoded by WP_068414231.1.
- DATP + GMP <=> DADP + GDP in the cytosol. Guanylate kinase  GMPdATP (EC 2.7.4.8), encoded by WP_068418900.1.
- ATP + L-Glutamine + H2O + Xanthosine 5'-phosphate => AMP + L-Glutamate + GMP + 2 H+ + Diphosphate in the cytosol. GMP synthase (EC 6.3.5.2), encoded by WP_068414231.1.
- H+ + Orotidine 5'-phosphate => CO2 + UMP in the cytosol. Orotidine-5'-phosphate decarboxylase (EC 4.1.1.23), encoded by WP_068414702.1.
- 5-amino-1-(5-phospho-D-ribosyl)imidazole-4-carboxylate + L-Aspartate + ATP => (S)-2-[5-Amino-1-(5-phospho-D-ribosyl)imidazole-4-carboxamido]succinate + ADP + H+ + Phosphate in the cytosol. Phosphoribosylaminoimidazolesuccinocarboxamide synthase (EC 6.3.2.6), encoded by WP_068413820.1.

Genes: WP_068416018.1, WP_068415461.1, WP_068411269.1, WP_068410080.1, WP_068418483.1, WP_068415226.1, WP_068411882.1, WP_068416046.1, WP_068416085.1, WP_068411266.1, WP_068418900.1, WP_068409964.1, WP_068414231.1, WP_068409911.1, WP_068414702.1, WP_068414888.1, WP_068410029.1, WP_068411396.1, WP_068413820.1, WP_068413636.1, WP_068419254.1